MapMan bin: Protein homeostasis > ubiquitin-proteasome system > ubiquitin-fold protein conjugation > SUMO conjugation (sumoylation) > E1 SUMO ubiquitin-activating enzyme heterodimer
Species: Solanum tuberosum
Database: MapMan bin assignment (Mercator4 v7, UniTato)
Identifier: 19.2.2.2.2
Parent bin: Protein homeostasis > ubiquitin-proteasome system > ubiquitin-fold protein conjugation > SUMO conjugation (sumoylation)
Child terms with annotated genes: Protein homeostasis > ubiquitin-proteasome system > ubiquitin-fold protein conjugation > SUMO conjugation (sumoylation) > E1 SUMO ubiquitin-activating enzyme heterodimer > small subunit *(SAE1) (2); Protein homeostasis > ubiquitin-proteasome system > ubiquitin-fold protein conjugation > SUMO conjugation (sumoylation) > E1 SUMO ubiquitin-activating enzyme heterodimer > large subunit *(SAE2) (1)

Protein homeostasis > ubiquitin-proteasome system > ubiquitin-fold protein conjugation > SUMO conjugation (sumoylation) > E1 SUMO ubiquitin-activating enzyme heterodimer > small subunit *(SAE1) (2):
- Soltu.DM.03G024070
- Soltu.DM.06G027260

Protein homeostasis > ubiquitin-proteasome system > ubiquitin-fold protein conjugation > SUMO conjugation (sumoylation) > E1 SUMO ubiquitin-activating enzyme heterodimer > large subunit *(SAE2) (1):
Soltu.DM.01G049800
